Organism: Butyricicoccus porcorum. Proteins placed by automatic annotation (unreviewed entries).

Sub-pathway: L-histidine from 5-phospho-alpha-D-ribose 1-diphosphate
Step 1 of 9: ATP phosphoribosyltransferase (EC 2.4.2.17). Genes: hisG (CBW42_01655, A0A252F6B9)
  1-(5-phospho-beta-D-ribosyl)-ATP + diphosphate = 5-phospho-alpha-D-ribose 1-diphosphate + ATP [RHEA:18473]
Step 2 of 9: phosphoribosyl-ATP diphosphatase (EC 3.6.1.31). Genes: hisE (CBW42_01690, A0A252F697)
  1-(5-phospho-beta-D-ribosyl)-ATP + H2O = 1-(5-phospho-beta-D-ribosyl)-5'-AMP + diphosphate + H(+) [RHEA:22828]
Step 3 of 9: phosphoribosyl-AMP cyclohydrolase (EC 3.5.4.19); phosphoribosyl-ATP diphosphatase (EC 3.6.1.31). Genes: CBW42_01685 (A0A252F6A4)
  1-(5-phospho-beta-D-ribosyl)-5'-AMP + H2O = 1-(5-phospho-beta-D-ribosyl)-5-[(5-phospho-beta-D-ribosylamino)methylideneamino]imidazole-4-carboxamide [RHEA:20049]
  1-(5-phospho-beta-D-ribosyl)-ATP + H2O = 1-(5-phospho-beta-D-ribosyl)-5'-AMP + diphosphate + H(+) [RHEA:22828]
Step 4 of 9: 1-(5-phosphoribosyl)-5-[(5-phosphoribosylamino)methylideneamino]imidazole-4-carboxamide isomerase (EC 5.3.1.16). Genes: hisA (CBW42_01675, A0A252F6A7)
  1-(5-phospho-beta-D-ribosyl)-5-[(5-phospho-beta-D-ribosylamino)methylideneamino]imidazole-4-carboxamide = 5-[(5-phospho-1-deoxy-D-ribulos-1-ylimino)methylamino]-1-(5-phospho-beta-D-ribosyl)imidazole-4-carboxamide [RHEA:15469]
Step 5 of 9: imidazole glycerol-phosphate synthase (EC 4.3.2.10). Genes: hisF (CBW42_01680, A0A252F6C2)
  5-[(5-phospho-1-deoxy-D-ribulos-1-ylimino)methylamino]-1-(5-phospho-beta-D-ribosyl)imidazole-4-carboxamide + L-glutamine = D-erythro-1-(imidazol-4-yl)glycerol 3-phosphate + 5-amino-1-(5-phospho-beta-D-ribosyl)imidazole-4-carboxamide + L-glutamate + H(+) [RHEA:24793]
Step 5 of 9: imidazole glycerol-phosphate synthase (EC 4.3.2.10); glutaminase (EC 3.5.1.2). Genes: hisH (CBW42_01670, A0A252F6C0)
  5-[(5-phospho-1-deoxy-D-ribulos-1-ylimino)methylamino]-1-(5-phospho-beta-D-ribosyl)imidazole-4-carboxamide + L-glutamine = D-erythro-1-(imidazol-4-yl)glycerol 3-phosphate + 5-amino-1-(5-phospho-beta-D-ribosyl)imidazole-4-carboxamide + L-glutamate + H(+) [RHEA:24793]
  L-glutamine + H2O = L-glutamate + NH4(+) [RHEA:15889]
Step 6 of 9: imidazoleglycerol-phosphate dehydratase (EC 4.2.1.19). Genes: hisB (CBW42_01845, A0A252F6D3)
  D-erythro-1-(imidazol-4-yl)glycerol 3-phosphate = 3-(imidazol-4-yl)-2-oxopropyl phosphate + H2O [RHEA:11040]
Step 8 of 9: histidinol-phosphatase (EC 3.1.3.15). Genes: CBW42_09535 (A0A252F264), CBW42_04525 (A0A252F5C0)
  L-histidinol phosphate + H2O = L-histidinol + phosphate [RHEA:14465]
Step 9 of 9: histidinol dehydrogenase (EC 1.1.1.23). Genes: hisD (CBW42_01660, A0A252F6G0)
  L-histidinol + 2 NAD(+) + H2O = L-histidine + 2 NADH + 3 H(+) [RHEA:20641]

Not placed at a step:
Other members. Genes: hisZ (CBW42_01650, A0A252F6L5)

Pathway: L-histidine biosynthesis (amino-acid biosynthesis) in Butyricicoccus porcorum.
